Organism: Candidatus Aquirickettsiella gammari. Proteins placed by automatic annotation (unreviewed entries).

Sub-pathway: isocitrate from oxaloacetate
Step 1 of 2: citrate synthase (unknown stereospecificity) (EC 2.3.3.16); citrate (Si)-synthase (EC 2.3.3.1). Genes: gltA (CFE62_002645, A0A370CJP9)
  oxaloacetate + acetyl-CoA + H2O = citrate + CoA + H(+) [RHEA:16845]
Step 2 of 2: aconitate hydratase (EC 4.2.1.3); 2-methylisocitrate dehydratase (EC 4.2.1.99). Genes: acnB (CFE62_003345, A0A370CI53)
  citrate = D-threo-isocitrate [RHEA:10336]
  (2S,3R)-3-hydroxybutane-1,2,3-tricarboxylate = 2-methyl-cis-aconitate + H2O [RHEA:17941]

Sub-pathway: succinate from succinyl-CoA (ligase route)
Step 1 of 1: succinate--CoA ligase (ADP-forming) (EC 6.2.1.5); succinate--CoA ligase (GDP-forming) (EC 6.2.1.4). Genes: sucC (CFE62_002075, A0A370CK67), sucD (CFE62_002070, A0A370CKG4)
  succinate + ATP + CoA = succinyl-CoA + ADP + phosphate [RHEA:17661]
  GTP + succinate + CoA = succinyl-CoA + GDP + phosphate [RHEA:22120]

Sub-pathway: fumarate from succinate (eukaryal route)
Step 1 of 1: succinate dehydrogenase (EC 1.3.5.1). Genes: CFE62_002095 (A0A370CIQ5)
  a quinone + succinate = fumarate + a quinol [RHEA:40523]

Sub-pathway: (S)-malate from fumarate
Step 1 of 1: fumarate hydratase (EC 4.2.1.2). Genes: fumC (CFE62_000795, A0A370CKU7)
  (S)-malate = fumarate + H2O [RHEA:12460]

Not placed at a step:
Other members. Genes: sdhD (CFE62_002100, A0A370CIQ7)

Pathway: tricarboxylic acid cycle (carbohydrate metabolism) in Candidatus Aquirickettsiella gammari.
